Tetrahydrofolate biosynthesis in Mycolicibacterium holsaticum

Class: Cofactor biosynthesis. Proteins placed by automatic annotation (unreviewed entries).

Sub-pathway: 2-amino-4-hydroxy-6-hydroxymethyl-7,8-dihydropteridine diphosphate from 7,8-dihydroneopterin triphosphate
Step 3 of 4: dihydroneopterin aldolase (EC 4.1.2.25); 7,8-dihydroneopterin oxygenase (EC 1.13.11.81). Genes: BHQ17_14245 (A0A1E3RTK8)
  7,8-dihydroneopterin = 6-hydroxymethyl-7,8-dihydropterin + glycolaldehyde [RHEA:10540]
  7,8-dihydroneopterin + O2 = 7,8-dihydroxanthopterin + glycolaldehyde + formate + H(+) [RHEA:45332]
Step 4 of 4: 2-amino-4-hydroxy-6-hydroxymethyldihydropteridine diphosphokinase (EC 2.7.6.3). Genes: BHQ17_14240 (A0A1E3RTF1)
  6-hydroxymethyl-7,8-dihydropterin + ATP = (7,8-dihydropterin-6-yl)methyl diphosphate + AMP + H(+) [RHEA:11412]

Sub-pathway: 7,8-dihydrofolate from 2-amino-4-hydroxy-6-hydroxymethyl-7,8-dihydropteridine diphosphate and 4-aminobenzoate
Step 1 of 2: dihydropteroate synthase (EC 2.5.1.15). Genes: BHQ17_27470 (A0A1E3R3B3)
  (7,8-dihydropterin-6-yl)methyl diphosphate + 4-aminobenzoate = 7,8-dihydropteroate + diphosphate [RHEA:19949]

Sub-pathway: 5,6,7,8-tetrahydrofolate from 7,8-dihydrofolate
Step 1 of 1: dihydrofolate reductase (EC 1.5.1.3). Genes: BHQ17_11105 (A0A1E3RVX5)
  (6S)-5,6,7,8-tetrahydrofolate + NADP(+) = 7,8-dihydrofolate + NADPH + H(+) [RHEA:15009]

Not placed at a step:
Other members. Genes: BHQ17_08245 (A0A1E3RXZ3)
